# Biosynthesis of various plant secondary metabolites - Kosakonia sp. MUSA4
KEGG pathway kou00999
Organism: Kosakonia sp. MUSA4 (Prokaryotes > Bacteria > Enterobacteria > Kosakonia)
The steps and any description are KEGG's general ones. This genome's genes are matched to them by orthology.
Class: Metabolism > Biosynthesis of other secondary metabolites

Reactions
- L-Methionine => S-Adenosyl-L-methionine. Orthophosphate + Diphosphate + S-Adenosyl-L-methionine <=> ATP + L-Methionine + H2O (R00177, EC 2.5.1.6). Catalysed by S-adenosylmethionine synthetase: metK (C0557_21665).
- cis-beta-D-Glucosyl-2-hydroxycinnamate => cis-2-Hydroxycinnamate. cis-beta-D-Glucosyl-2-hydroxycinnamate + H2O <=> cis-2-Hydroxycinnamate + D-Glucose (R04998, EC 3.2.1.21). Catalysed by beta-glucosidase: C0557_16830.
- 3-Dehydroshikimate => 3,5-Dehydroshikimate. 3-Dehydroshikimate + NADP+ <=> 3,5-Dehydroshikimate + NADPH + H+ (R12885, EC 1.1.1.25). Catalysed by shikimate dehydrogenase: C0557_06045, C0557_23885.
